EMBL GEMs Succinispira mobilis DSM 6222: Nucleotide Metabolism
Organism: Succinispira mobilis DSM 6222
5 reactions and 4 genes.
The model file names no subsystems; reactions are grouped by the subsystem or pathway that their identifiers have in BiGG, VMH, KEGG or MetaCyc, so a group may be only a fragment of its pathway.

1. Adenylate kinase (Inorganic triphosphate) (ADK2), EC 2.7.4.3
   AMP + Inorganic triphosphate <-> ADP + Diphosphate  (cytosol)
   Genes: WP_019878880.1

2. CMP deaminase (CMPDAi), EC 3.5.4.12
   CMP + H+ + H2O -> Ammonium + UMP  (cytosol)
   Genes: WP_051084552.1

3. CTP synthase  NH3 (CTPS1), EC 6.3.4.2
   ATP + Ammonium + UTP -> ADP + CTP + 2 H+ + Phosphate  (cytosol)
   Genes: WP_019880292.1

4. Nicotinamide adenine dinucleotide phosphate cyclase (NADPC)
   NADP+ -> NMN + 3',5'-cyclic adenosine monophosphate-2'-phosphate  (cytosol)
   Genes: WP_019879838.1

5. 3',5'-cyclic adenylate-2'-phosphate 2'-phosphatase (CAMPP)
   H2O + 3',5'-cyclic adenosine monophosphate-2'-phosphate -> CAMP + H+ + Phosphate  (cytosol)